Oxidative Phosphorylation in Holospora obtusa F1
Subsystem of EMBL GEMs Holospora obtusa F1, a genome-scale metabolic model of Holospora obtusa F1. It holds 10 reactions and 5 genes.
The model file names no subsystems; reactions are grouped by the subsystem or pathway that their identifiers have in BiGG, VMH, KEGG or MetaCyc, so a group may be only a fragment of its pathway.

1. ATP synthase (four protons for one ATP) (periplasm) (ATPS4rpp), EC 3.6.3.14
   ADP [cytosol] + Phosphate [cytosol] + 4 H+ [periplasm] → ATP [cytosol] + 3 H+ [cytosol] + H2O [cytosol]

2. Cytochrome oxidase bo3 (ubiquinol-8: 4 protons) (periplasm) (CYTBO3_4pp)
   4 H+ [cytosol] + 0.5 O2 [cytosol] + Ubiquinol-8 [cytosol] → H2O [cytosol] + Ubiquinone-8 [cytosol] + 4 H+ [periplasm]

3. Hydrogenase (ubiquinone-8: 2 protons) (periplasm) (HYD1pp)
   2 H+ [cytosol] + H2 [cytosol] + Ubiquinone-8 [cytosol] → Ubiquinol-8 [cytosol] + 2 H+ [periplasm]

4. D-lactate dehydrogenase (LDH_D2)
   D-Lactate + Ubiquinone-8 → Pyruvate + Ubiquinol-8  (cytosol)

5. NAD transhydrogenase (NADTRHD), EC 1.6.1.3
   NAD+ + NADPH → NADH + NADP+  (cytosol)
   Genes: WP_021826810.1 and WP_021827549.1

6. Succinate dehydrogenase (irreversible) (SUCDi)
   Ubiquinone-8 + Succinate → Fumarate + Ubiquinol-8  (cytosol)

7. NAD(P) transhydrogenase (THD2), EC 1.6.1.1
   NADH [cytosol] + NADP+ [cytosol] + 2 H+ [extracellular space] → 2 H+ [cytosol] + NAD+ [cytosol] + NADPH [cytosol]
   Genes: WP_021826810.1 and WP_021827549.1

8. NAD(P) transhydrogenase (periplasm) (THD2pp), EC 1.6.1.1
   NADH [cytosol] + NADP+ [cytosol] + 2 H+ [periplasm] → 2 H+ [cytosol] + NAD+ [cytosol] + NADPH [cytosol]
   Genes: WP_021826810.1 and WP_021827549.1

9. Thioredoxin reductase (NADPH) (TRDR), EC 1.8.1.9
   H+ + NADPH + Oxidized thioredoxin → NADP+ + Reduced thioredoxin  (cytosol)
   Genes: WP_021827657.1 or WP_021828022.1 or (WP_021827083.1 and WP_021827657.1)

10. Thiosulfate Dehydrogenase Demethylmenaquinol 8  periplasm (TSULDHpp2)
   2-Demethylmenaquinol 8 [cytosol] + 2 H+ [periplasm] + Thiosulfate [periplasm] → 2-Demethylmenaquinone 8 [cytosol] + 2 H+ [cytosol] + Hydrogen sulfide [periplasm] + Sulfite [periplasm]

Genes: WP_021826810.1, WP_021827549.1, WP_021827657.1, WP_021828022.1, WP_021827083.1